Gut microbiome atlas model msp_1000: Starch and sucrose metabolism
Organism: unclassified Barnesiellaceae (metagenomic species pangenome msp_1000)
12 reactions.
The model file names no subsystems; reactions are grouped by the subsystem or pathway that their identifiers have in BiGG, VMH, KEGG or MetaCyc, so a group may be only a fragment of its pathway.

1. beta-D-Glucoside glucohydrolase, EC 3.2.1.21
   H2O + CELB => 2 beta-D-Glucose  (cytosol)

2. 1,4-beta-D-Glucan glucohydrolase, EC 3.2.1.74, 3.2.1.21
   H2O + CELB => 2 D-Glucose  (cytosol)

3. Amylomaltase (maltotriose), EC 2.4.1.25
   Maltose + Amylotriose <=> D-Glucose + Maltotetraose  (cytosol)

4. Amylomaltase (maltotetraose), EC 2.4.1.25
   Maltose + Maltotetraose <=> D-Glucose + Maltopentaose  (cytosol)

5. Amylomaltase (maltopentaose), EC 2.4.1.25
   Maltose + Maltopentaose <=> D-Glucose + Maltohexaose  (cytosol)

6. UDP-D-glucuronate carboxy-lyase, EC 4.1.1.35
   H+ + UDPglucuronate <=> CO2 + UDP-xylose  (cytosol)

7. beta-D-Glucose 1-phosphate 1,6-phosphomutase, EC 5.4.2.6
   beta-D-Glucose 1-phosphate <=> beta-D-Glucose 6-phosphate  (cytosol)

8. Dextrin 6-alpha-D-glucanohydrolase, EC 3.2.1.33
   H2O + Starch => D-Glucose + Amylose  (cytosol)

9. 1,4-alpha-D-Glucan:orthophosphate alpha-D-glucosyltransferase, EC 2.4.1.1
   Phosphate + H+ + Starch <=> Glucose-1-phosphate + Amylose  (cytosol)

10. D-Glucoside glucohydrolase, EC 3.2.1.21
   H2O + D-Glucoside => D-Glucose + ROH  (cytosol)

11. 1,4-alpha-D-Glucan maltohydrolase, EC 3.2.1.2
   Starch => 4 D-Glucose + Maltose  (cytosol)

12. alpha-D-Glucoside glucohydrolase, EC 3.2.1.20
   H2O + Maltose => 2 D-Glucose  (cytosol)